A KEGG organism pathway
Organism: Pseudomonas xanthosomatis (Prokaryotes > Bacteria > other Gammaproteobacteria > Pseudomonas)
The steps and any description are KEGG's general ones. This genome's genes are matched to them by orthology.

Reaction sequence 1:
1. 3-Phospho-D-glycerate => 3-Phosphonooxypyruvate. 3-Phospho-D-glycerate + NAD+ <=> 3-Phosphonooxypyruvate + NADH + H+ (R01513, EC 1.1.1.95). Catalysed by D-3-phosphoglycerate dehydrogenase / 2-oxoglutarate reductase: KSS93_12890, serA (KSS93_00755).
2. 3-Phosphonooxypyruvate => O-Phospho-L-serine. O-Phospho-L-serine + 2-Oxoglutarate <=> 3-Phosphonooxypyruvate + L-Glutamate (R04173, EC 2.6.1.52). Catalysed by phosphoserine aminotransferase: serC (KSS93_10350).
3. O-Phospho-L-serine => L-Serine. O-Phospho-L-serine + H2O <=> L-Serine + Orthophosphate (R00582, EC 3.1.3.3). Catalysed by phosphoserine phosphatase: serB (KSS93_04555).

Reaction sequence 2 (genes listed for only part of it):
1. Glycine => L-Serine. 5,10-Methylenetetrahydrofolate + Glycine + H2O <=> Tetrahydrofolate + L-Serine (R00945, EC 2.1.2.1). Catalysed by glycine hydroxymethyltransferase: KSS93_25835, KSS93_00105.
2. L-Serine => Hydroxypyruvate. Reaction R00588. No gene is listed for this step.
3. Hydroxypyruvate => D-Glycerate. D-Glycerate + NAD+ <=> Hydroxypyruvate + NADH + H+ (R01388, EC 1.1.1.29). Catalysed by glycerate dehydrogenase: KSS93_18885, KSS93_25390.
4. D-Glycerate => 2-Phospho-D-glycerate. D-Glycerate + ATP <=> 2-Phospho-D-glycerate + ADP (R08572, EC 2.7.1.165). Catalysed by glycerate 2-kinase: KSS93_21395.
5. 2-Phospho-D-glycerate <=> Phosphoenolpyruvate. 2-Phospho-D-glycerate <=> Phosphoenolpyruvate + H2O (R00658, EC 4.2.1.11). Catalysed by enolase 1/2/3: eno (KSS93_23405).
6. Phosphoenolpyruvate => Oxaloacetate. Orthophosphate + Oxaloacetate <=> H2O + Phosphoenolpyruvate + CO2 (R00345, EC 4.1.1.31). Catalysed by phosphoenolpyruvate carboxylase: ppc (KSS93_23740).
7. Oxaloacetate => (S)-Malate. Reaction R00342. No gene is listed for this step.
8. (S)-Malate => L-Malyl-CoA. Reaction R01256. No gene is listed for this step.
9. L-Malyl-CoA => Glyoxylate. Reaction R00473. No gene is listed for this step.
10. Glyoxylate => Glycine. Reaction R00588. No gene is listed for this step.

Reaction sequence 3 (genes listed for only part of it):
1. Formaldehyde => Glycerone. Reaction R01440. No gene is listed for this step.
2. Glycerone => Glycerone phosphate. Reaction R01011. No gene is listed for this step.
3. Glycerone phosphate <=> D-Fructose 1,6-bisphosphate. D-Fructose 1,6-bisphosphate <=> Glycerone phosphate + D-Glyceraldehyde 3-phosphate (R01068, EC 4.1.2.13). Catalysed by fructose-bisphosphate aldolase, class II: fba (KSS93_04305).
4. D-Fructose 1,6-bisphosphate => D-Fructose 6-phosphate. D-Fructose 1,6-bisphosphate + H2O <=> D-Fructose 6-phosphate + Orthophosphate (R00762, EC 3.1.3.11). Catalysed by fructose-1,6-bisphosphatase I: KSS93_03895.

Further reactions:
* Acetyl phosphate <=> Acetyl-CoA. Acetyl-CoA + Orthophosphate <=> CoA + Acetyl phosphate (R00230, EC 2.3.1.8). Catalysed by phosphate acetyltransferase: pta (KSS93_25330).
* Acetate <=> Acetyl-CoA. ATP + Acetate + CoA <=> AMP + Diphosphate + Acetyl-CoA (R00235, EC 6.2.1.1). Catalysed by acetyl-CoA synthetase: KSS93_20425, acs (KSS93_22100), acs (KSS93_07010).
* L-Serine => 5,10-Methylenetetrahydromethanopterin. L-Serine + 5,6,7,8-Tetrahydromethanopterin <=> 5,10-Methylenetetrahydromethanopterin + Glycine + H2O (R09099, EC 2.1.2.1). Catalysed by glycine hydroxymethyltransferase: KSS93_25835, KSS93_00105.
* 2-Phospho-D-glycerate <=> 3-Phospho-D-glycerate (R01518, EC 5.4.2.12). Catalysed by 2,3-bisphosphoglycerate-independent phosphoglycerate mutase: gpmI (KSS93_03820).
* Formate => CO2. Formate + NAD+ <=> H+ + CO2 + NADH (R00519, EC 1.17.1.9). Catalysed by formate dehydrogenase major subunit: fdhF (KSS93_12120), fdnG (KSS93_05905); formate dehydrogenase iron-sulfur subunit: KSS93_12115, fdxH (KSS93_05910); formate dehydrogenase subunit delta: KSS93_12125; formate dehydrogenase subunit gamma: KSS93_12110, KSS93_05915.
* Pyruvate => Phosphoenolpyruvate. ATP + Pyruvate + H2O <=> AMP + Phosphoenolpyruvate + Orthophosphate (R00199, EC 2.7.9.2). Catalysed by pyruvate, water dikinase: ppsA (KSS93_11585).
* Formaldehyde => Formate. Formaldehyde + NAD+ + H2O <=> Formate + NADH + H+ (R00604, EC 1.2.1.46). Catalysed by glutathione-independent formaldehyde dehydrogenase: fdhA (KSS93_00070).
* S-(Hydroxymethyl)glutathione => S-Formylglutathione. S-(Hydroxymethyl)glutathione + NAD+ <=> S-Formylglutathione + NADH + H+ (R06983, EC 1.1.1.284). Catalysed by S-(hydroxymethyl)glutathione dehydrogenase / alcohol dehydrogenase: KSS93_23385.
* S-Formylglutathione => Formate. S-Formylglutathione + H2O <=> Formate + Glutathione (R00527, EC 3.1.2.12). Catalysed by S-formylglutathione hydrolase: fghA (KSS93_23380).
* Methylamine => N-Methyl-L-glutamate. Methylamine + L-Glutamate <=> Ammonia + N-Methyl-L-glutamate (R01586, EC 2.1.1.21). Catalysed by methylamine---glutamate N-methyltransferase subunit A: KSS93_14190; methylamine---glutamate N-methyltransferase subunit B: KSS93_14195; methylamine---glutamate N-methyltransferase subunit C: KSS93_14200.

The pathway described above: Methane metabolism - Pseudomonas xanthosomatis
KEGG pathway pxa00680
Class: Metabolism > Energy metabolism

Modules complete in this genome:
* Serine biosynthesis, glycerate-3P => serine (M00020)
